Sec pathway in Dickeya dadantii 3937

Genome GCF_000147055.1 (Gammaproteobacteria); 8 of 9 orthologous groups present.

- SecA, Preprotein translocase subunit SecA (COG0653): DDA3937_RS18000 (WP_013319457.1, 895 aa)
- SecB, Preprotein translocase subunit SecB (COG1952): DDA3937_RS20410 (WP_013319917.1, 156 aa)
- SecE, Preprotein translocase subunit SecE (COG0690): DDA3937_RS01070 (WP_013315920.1, 127 aa)
- SecG, Protein translocase subunit SecG (COG1314): DDA3937_RS03045 (WP_013316319.1, 111 aa)
- SecY, Preprotein translocase subunit SecY (COG0201): DDA3937_RS19185 (WP_013319693.1, 443 aa)
- Srp, Signal recognition particle GTPase Srp/Ffh (COG0541): DDA3937_RS16180 (WP_013319089.1, 453 aa)
- FtsY, Signal recognition particle GTPase FtsY (COG0552): DDA3937_RS00635 (WP_013315839.1, 446 aa)
- YidC, Membrane protein insertase Oxa1/YidC/SpoIIIJ (COG0706): DDA3937_RS21305 (WP_013320103.1, 543 aa)
Not found in this genome: Oxa1 (COG1422)
